Gut microbiome atlas model msp_1239: Exchange and demand reactions
Organism: unclassified Christensenellaceae-Catabacteriaceae (metagenomic species pangenome msp_1239)
120 reactions.

Boundary reactions, boundary, both ways: Cl-; Cu2+; Mg; Ca2+; H2O; H2; Fe2+; fe3; L-Alanine; L-Arginine; L-Asparagine; L-Aspartate; L-Cysteine; L-Glutamate; L-Glutamine; L-Histidine; L-Isoleucine; L-Leucine; L-Lysine; L-Methionine; L-Phenylalanine; L-Threonine; L-Tryptophan; L-Tyrosine; L-Valine; Glycine; L-Proline; Mn2+; Co2+; Folate; H+; Zn2+; L-Serine.
Boundary reactions, boundary, enters the system: Sulfate; Nitrite; Phosphate; D-Glucose; Adenosine; AMP; Deoxyadenosine; Deoxycytidine; D-Ribose; Heme; HYXN; Inosine; LACT; Maltose; Niacin; Pyridoxal; Riboflavin; Sucrose; Uracil; Uridine; PAN; D-Fructose; L-Rhamnose; beta D-Galactose; Starch; Melibiose.
Boundary reactions, boundary, leaves the system: NH3; Biomass; D-Lactate; Ethanol; Formate; L-Lactate; Propionate; CO2; Acetate; Succinate; H2S; Acetaldehyde; Choline; Acetoacetate; Formaldehyde; Fumarate; indol; Isovaleric acid.
Boundary reactions, boundary, closed by default: O2; Amylotriose; Cytidine; Cytosine; D-Alanine; Deoxyguanosine; Deoxyinosine; Deoxyuridine; Glycerol; GSH; Guanine; Homocysteine; L-Inositol; Ornithine; PPi; XAN; 5'-Deoxyadenosine; Calomide; Cbl; Citrate; Cys-Gly; Glycolaldehyde; Maltohexaose; Methanol; N-Acetyl-D-glucosamine; Putrescine; Sorbitol; Spermidine; Thiamin; Adenine; Nicotinamide; D-Glutamate; Siroheme; Menaquinone 7; 2-Demethylmenaquinone 8; Menaquinone 8; Ubiquinone-8; Neu5Ac; Nicotinamide ribonucleotide; Amylose; Melitose; H2O2; Sulfite.